Organism: Saccharum spontaneum
Source: MapMan bin assignment (PLAZA 5.0)

Genes assigned to this bin (25):
Sspon.03G0003290-1A, Sspon.07G0001670-2C, Sspon.06G0010240-2C, Sspon.04G0004470-2D, Sspon.04G0004480-1A, Sspon.01G0012310-2B, Sspon.08G0009890-2B, Sspon.07G0006160-2P, Sspon.06G0010240-1A, Sspon.07G0006160-2B, Sspon.08G0009890-3C, Sspon.04G0004480-3C, Sspon.03G0003290-2B, Sspon.08G0009890-1A, Sspon.07G0001670-1A, Sspon.04G0004480-4D, Sspon.04G0004480-2B, Sspon.03G0027310-2C, Sspon.07G0006160-1A, Sspon.01G0012310-3C, Sspon.04G0004470-1A, Sspon.07G0006160-1P, Sspon.03G0027310-1B, Sspon.01G0012310-1A, Sspon.03G0003290-3D

MapMan bin: RNA biosynthesis > transcriptional regulation > NF-Y transcription factor complex > component NF-YB
Identifier: 15.5.49.2
Parent bin: RNA biosynthesis > transcriptional regulation > NF-Y transcription factor complex
